Pathway: Glyoxylate and dicarboxylate metabolism - Acinetobacter chinensis
KEGG pathway achi00630
Organism: Acinetobacter chinensis (Prokaryotes > Bacteria > other Gammaproteobacteria > Acinetobacter)
Projected from a reference pathway through KEGG orthologs, so not all of it need apply to this organism.
Class: Metabolism > Carbohydrate metabolism

## Glyoxylate cycle (module M00012, complete in this genome)
1) Acetyl-CoA + Oxaloacetate <=> Citrate. Citrate + CoA <=> Acetyl-CoA + H2O + Oxaloacetate (R00351, EC 2.3.3.1, 2.3.3.5). Catalysed by citrate synthase: gltA (CDG60_05575); 2-methylcitrate synthase: CDG60_08490.
2) Citrate <=> cis-Aconitate. Citrate <=> cis-Aconitate + H2O (R01325, EC 4.2.1.3). Catalysed by aconitate hydratase 2 / 2-methylisocitrate dehydratase: CDG60_07570.
3) cis-Aconitate <=> Isocitrate. Isocitrate <=> cis-Aconitate + H2O (R01900, EC 4.2.1.3). Catalysed by aconitate hydratase 2 / 2-methylisocitrate dehydratase: CDG60_07570.
4) Isocitrate => Glyoxylate. Isocitrate <=> Succinate + Glyoxylate (R00479, EC 4.1.3.1). Catalysed by isocitrate/methylisocitrate lyase: CDG60_12785.
5) Acetyl-CoA + Glyoxylate <=> (S)-Malate. (S)-Malate + CoA <=> Acetyl-CoA + H2O + Glyoxylate (R00472, EC 2.3.3.9). Catalysed by malate synthase: CDG60_08305.
6) (S)-Malate <=> Oxaloacetate. (S)-Malate + NAD+ <=> Oxaloacetate + NADH + H+ (R00342, EC 1.1.1.37). Catalysed by malate dehydrogenase: CDG60_15480.

## Further reactions
  Acetyl-CoA => Acetoacetyl-CoA. 2 Acetyl-CoA <=> CoA + Acetoacetyl-CoA (R00238, EC 2.3.1.9). Catalysed by acetyl-CoA C-acetyltransferase: CDG60_04300, CDG60_04355, CDG60_10855, CDG60_11500.
  (R)-3-Hydroxybutanoyl-CoA => Crotonoyl-CoA. (R)-3-Hydroxybutanoyl-CoA <=> Crotonoyl-CoA + H2O (R03027, EC 4.2.1.55). Catalysed by 3-hydroxybutyryl-CoA dehydratase: CDG60_03820.
  2-Phosphoglycolate => Glycolate. 2-Phosphoglycolate + H2O <=> Glycolate + Orthophosphate (R01334, EC 3.1.3.18). Catalysed by phosphoglycolate phosphatase: CDG60_02190, CDG60_02950, CDG60_04475.
  Hydrogen peroxide => Oxygen. 2 Hydrogen peroxide <=> Oxygen + 2 H2O (R00009, EC 1.11.1.6). Catalysed by catalase: CDG60_17615.
  Glycine => L-Serine. 5,10-Methylenetetrahydrofolate + Glycine + H2O <=> Tetrahydrofolate + L-Serine (R00945, EC 2.1.2.1). Catalysed by glycine hydroxymethyltransferase: CDG60_12120.
  Hydroxypyruvate => D-Glycerate. D-Glycerate + NAD+ <=> Hydroxypyruvate + NADH + H+ (R01388, EC 1.1.1.29, 1.1.1.81). Catalysed by glycerate dehydrogenase: CDG60_02850; glyoxylate/hydroxypyruvate/2-ketogluconate reductase: CDG60_07810.
  Hydroxypyruvate => D-Glycerate. D-Glycerate + NADP+ <=> Hydroxypyruvate + NADPH + H+ (R01392, EC 1.1.1.79, 1.1.1.81). Catalysed by glyoxylate/hydroxypyruvate/2-ketogluconate reductase: CDG60_07810.
  Glycine => Ammonia. Glycine + Tetrahydrofolate + NAD+ <=> 5,10-Methylenetetrahydrofolate + Ammonia + CO2 + NADH + H+ (R01221, EC 1.4.1.27). Catalysed by dihydrolipoyl dehydrogenase: lpdA (CDG60_05610), CDG60_15405; glycine cleavage system H protein: gcvH (CDG60_09310).
  Glycolate <=> Glyoxylate. Glycolate + NADP+ <=> Glyoxylate + NADPH + H+ (R00465, EC 1.1.1.79). Catalysed by glyoxylate/hydroxypyruvate/2-ketogluconate reductase: CDG60_07810.
  Glycolate <=> Glyoxylate. Glycolate + NAD+ <=> Glyoxylate + NADH + H+ (R00717, EC 1.1.1.29). Catalysed by glycerate dehydrogenase: CDG60_02850.
  L-Glutamate => L-Glutamine. ATP + L-Glutamate + Ammonia <=> ADP + Orthophosphate + L-Glutamine (R00253, EC 6.3.1.2). Catalysed by glutamine synthetase: glnA (CDG60_12970).
  Hydroxypyruvate <=> 2-Hydroxy-3-oxopropanoate (R01394, EC 5.3.1.22). Catalysed by hydroxypyruvate isomerase: CDG60_03665.
  D-Glycerate => 2-Phospho-D-glycerate. D-Glycerate + ATP <=> 2-Phospho-D-glycerate + ADP (R08572, EC 2.7.1.165). Catalysed by glycerate 2-kinase: CDG60_03280.
  Acetate => Acetyl-CoA. ATP + Acetate + CoA <=> AMP + Diphosphate + Acetyl-CoA (R00235, EC 6.2.1.1). Catalysed by acetyl-CoA synthetase: CDG60_07410, acs (CDG60_17245).
  N-Formylderivatives => Formate. 10-Formyltetrahydrofolate + H2O <=> Formate + Tetrahydrofolate (R00944, EC 3.5.1.10). Catalysed by formyltetrahydrofolate deformylase: purU (CDG60_03335).
  meso-Tartaric acid <=> 2-Hydroxy-3-oxosuccinate. meso-Tartaric acid + NAD+ <=> 2-Hydroxy-3-oxosuccinate + NADH + H+ (R02545, EC 1.1.1.93). Catalysed by tartrate dehydrogenase/decarboxylase / D-malate dehydrogenase: CDG60_06685.
  (R,R)-Tartaric acid <=> 2-Hydroxy-3-oxosuccinate. (R,R)-Tartaric acid + NAD+ <=> 2-Hydroxy-3-oxosuccinate + NADH + H+ (R06180, EC 1.1.1.93). Catalysed by tartrate dehydrogenase/decarboxylase / D-malate dehydrogenase: CDG60_06685.

## Modules complete in this genome
  Glyoxylate cycle (M00012)
